Pentose and glucuronate interconversions - Phaethon lepturus (White-tailed tropicbird)
KEGG pathway plet00040
Organism: Phaethon lepturus (White-tailed tropicbird) (Eukaryotes > Animals > Birds > other Neoaves)
Derived from the reference map by orthology, which does not show that the pathway is active here.
Class: Metabolism > Carbohydrate metabolism

Glucuronate pathway (uronate pathway) (module M00014, complete in this genome):
1. UDP-glucose <=> UDP-glucuronate. UDP-glucose + H2O + 2 NAD+ <=> UDP-glucuronate + 2 NADH + 2 H+ (R00286, EC 1.1.1.22). Catalysed by UDPglucose 6-dehydrogenase: UGDH (104614364).
2. UDP-glucuronate <=> beta-D-Glucuronoside. UDP-glucuronate + ROH <=> UDP + beta-D-Glucuronoside (R01383, EC 2.4.1.17). Catalysed by glucuronosyltransferase: 104618802, 104628701, 104628703, 104628702.
3. beta-D-Glucuronoside => D-Glucuronate. H2O + beta-D-Glucuronoside <=> D-Glucuronate + Alcohol (R01478, EC 3.2.1.31). Catalysed by beta-glucuronidase: 104625970; klotho: KL (104627465).
4. D-Glucuronate <=> L-Gulonate. L-Gulonate + NADP+ <=> D-Glucuronate + NADPH + H+ (R01481, EC 1.1.1.2). Catalysed by alcohol dehydrogenase (NADP+): AKR1A1 (104614646).
5. L-Gulonate <=> 3-Dehydro-L-gulonate. L-Gulonate + NAD+ <=> 3-Dehydro-L-gulonate + NADH + H+ (R02640, EC 1.1.1.45). Catalysed by L-gulonate 3-dehydrogenase: CRYL1 (104623628).
6. 3-Dehydro-L-gulonate <=> L-Xylulose. Reaction R01905. No gene is listed for this step.
7. L-Xylulose <=> Xylitol. Xylitol + NADP+ <=> L-Xylulose + NADPH + H+ (R01904, EC 1.1.1.10). Catalysed by L-xylulose reductase: DCXR (104615610).
8. Xylitol <=> D-Xylulose. Xylitol + NAD+ <=> D-Xylulose + NADH + H+ (R01896, EC 1.1.1.14). Catalysed by L-iditol 2-dehydrogenase: SORD (104623028).
9. D-Xylulose <=> D-Xylulose 5-phosphate. ATP + D-Xylulose <=> ADP + D-Xylulose 5-phosphate (R01639, EC 2.7.1.17). Catalysed by xylulokinase: XYLB (104614915).

Further reactions:
* D-Glucose 1-phosphate => UDP-glucose. UTP + D-Glucose 1-phosphate <=> Diphosphate + UDP-glucose (R00289, EC 2.7.7.9). Catalysed by UTP--glucose-1-phosphate uridylyltransferase: UGP2 (104625404).
* Xylitol <=> D-Xylose. Xylitol + NADP+ <=> D-Xylose + NADPH + H+ (R01431, EC 1.1.1.21). Catalysed by aldehyde reductase: 104623666, 104623668, 104620628, 104621793, 104615085, 104622611.
* D-Ribulose 5-phosphate <=> D-Xylulose 5-phosphate (R01529, EC 5.1.3.1). Catalysed by ribulose-phosphate 3-epimerase: RPE (104626672).
* D-Ribulose <=> D-Ribulose 5-phosphate. ATP + D-Ribulose <=> ADP + D-Ribulose 5-phosphate (R01526, EC 2.7.1.47). Catalysed by D-ribulokinase: FGGY (104616430).
* L-Arabitol <=> L-Arabinose. L-Arabitol + NAD+ <=> L-Arabinose + NADH + H+ (R01758, EC 1.1.1.21). Catalysed by aldehyde reductase: 104623666, 104623668, 104620628, 104621793, 104615085, 104622611.
* L-Arabitol <=> L-Arabinose. L-Arabitol + NADP+ <=> L-Arabinose + NADPH + H+ (R01759, EC 1.1.1.21). Catalysed by aldehyde reductase: 104623666, 104623668, 104620628, 104621793, 104615085, 104622611.
* D-Ribitol 5-phosphate <=> CDP-ribitol. CTP + D-Ribitol 5-phosphate <=> Diphosphate + CDP-ribitol (R02921, EC 2.7.7.40). Catalysed by D-ribitol-5-phosphate cytidylyltransferase: 104617788.

Modules complete in this genome:
* Glucuronate pathway (uronate pathway) (M00014)
